10181 (GEMsforTrophicLevels): Acylglycerides metabolism
Organism: Heterocephalus glaber
21 reactions and 37 genes.

1. HMR_0001, EC 3.1.1.34, 3.1.1.23
   chylomicron -> chylomicron remnant + 77243 TAG-chylomicron pool  (extracellular)
   Genes: Abhd12 or Mgll or ENSHGLG00000002690 or Lpl or ENSHGLG00000005318 or Gpihbp1 or ENSHGLG00000010568 or ENSHGLG00000018171
   Evidence: PMID 3942763, 1279089, 5057882, 8728311, 16200213

2. Lipoprotein Lipase (HMR_0002), EC 3.1.1.34
   H2O + TAG-chylomicron pool -> 1,2-diacylglycerol-chylomicron pool + fatty acid-chylomicron pool  (extracellular)
   Genes: Lpl or ENSHGLG00000005318

3. Triacylglycerol Lipase (HMR_0003), EC 3.1.1.3
   1,2-diacylglycerol-chylomicron pool + H2O -> 1-acylglycerol-chylomicron pool + fatty acid-chylomicron pool  (extracellular)
   Genes: Pnpla4 or Lipe or Lipf or Dagla or Daglb or Pnpla2 or Lipg or LOC101706048 or LOC101706394 or ENSHGLG00000014091 or ENSHGLG00000015278 or ENSHGLG00000017247

4. HMR_0005, EC 3.1.1.23
   1-acylglycerol-chylomicron pool + H2O -> glycerol + fatty acid-chylomicron pool  (cytosol)
   Genes: Abhd12 or Mgll or ENSHGLG00000002690

5. HMR_0449, EC 1.1.5.3
   FAD + sn-glycerol-3-phosphate -> DHAP + FADH2  (mitochondria)
   Genes: Gpd2 or ENSHGLG00000009095
   Evidence: PMID 7821823, 8687421, 8163052

6. HMR_0668, EC 3.1.1.3
   1,2-diacylglycerol-LD-PI pool + H2O -> 1-acylglycerol-LD-PI pool + H+ + fatty acid pool  (cytosol)
   Genes: Pnpla4 or Lipe or Lipf or Dagla or Daglb or Pnpla2 or Lipg or LOC101706048 or LOC101706394 or ENSHGLG00000014091 or ENSHGLG00000015278 or ENSHGLG00000017247
   Evidence: PMID 11812220, 15224187

7. HMR_0683, EC 3.1.1.23
   1-acylglycerol-LD-PI pool + H2O -> glycerol + H+ + fatty acid pool  (cytosol)
   Genes: Abhd12 or Mgll or ENSHGLG00000002690
   Evidence: PMID 15272052, 8526865, 889853, 9341166

8. HMR_0669, EC 3.1.1.3
   1,2-diacylglycerol-LD-PC pool + H2O -> 1-acylglycerol-LD-PC pool + H+ + fatty acid pool  (cytosol)
   Genes: Pnpla4 or Lipe or Lipf or Dagla or Daglb or Pnpla2 or Lipg or LOC101706048 or LOC101706394 or ENSHGLG00000014091 or ENSHGLG00000015278 or ENSHGLG00000017247
   Evidence: PMID 11812220, 15224187

9. HMR_0680, EC 3.1.1.23
   1-acylglycerol-LD-PC pool + H2O -> glycerol + H+ + fatty acid pool  (cytosol)
   Genes: Abhd12 or Mgll or ENSHGLG00000002690
   Evidence: PMID 15272052, 8526865, 889853, 9341166

10. HMR_0670, EC 3.1.1.3
   1,2-diacylglycerol-LD-PE pool + H2O -> 1-acylglycerol-LD-PE pool + H+ + fatty acid pool  (cytosol)
   Genes: Pnpla4 or Lipe or Lipf or Dagla or Daglb or Pnpla2 or Lipg or LOC101706048 or LOC101706394 or ENSHGLG00000014091 or ENSHGLG00000015278 or ENSHGLG00000017247
   Evidence: PMID 11812220, 15224187

11. HMR_0681, EC 3.1.1.23
   1-acylglycerol-LD-PE pool + H2O -> glycerol + H+ + fatty acid pool  (cytosol)
   Genes: Abhd12 or Mgll or ENSHGLG00000002690
   Evidence: PMID 15272052, 8526865, 889853, 9341166

12. HMR_0671, EC 3.1.1.3
   1,2-diacylglycerol-LD-PS pool + H2O -> 1-acylglycerol-LD-PS pool + H+ + fatty acid pool  (cytosol)
   Genes: Pnpla4 or Lipe or Lipf or Dagla or Daglb or Pnpla2 or Lipg or LOC101706048 or LOC101706394 or ENSHGLG00000014091 or ENSHGLG00000015278 or ENSHGLG00000017247
   Evidence: PMID 11812220, 15224187

13. HMR_0682, EC 3.1.1.23
   1-acylglycerol-LD-PS pool + H2O -> glycerol + H+ + fatty acid pool  (cytosol)
   Genes: Abhd12 or Mgll or ENSHGLG00000002690
   Evidence: PMID 15272052, 8526865, 889853, 9341166

14. Triacylglycerol Lipase (HMR_0672), EC 3.1.1.3
   1,2-diacylglycerol-LD-SM pool + H2O -> 1-acylglycerol-LD-SM pool + H+ + fatty acid pool  (cytosol)
   Genes: Pnpla4 or Lipe or Lipf or Dagla or Daglb or Pnpla2 or Lipg or LOC101706048 or LOC101706394 or ENSHGLG00000014091 or ENSHGLG00000015278 or ENSHGLG00000017247
   Evidence: PMID 11812220, 15224187

15. HMR_0684, EC 3.1.1.23
   1-acylglycerol-LD-SM pool + H2O -> glycerol + H+ + fatty acid pool  (cytosol)
   Genes: Abhd12 or Mgll or ENSHGLG00000002690
   Evidence: PMID 15272052, 8526865, 889853, 9341166

16. HMR_7588, EC 2.3.1.42
   DHAP + acyl-CoA pool -> acylglycerone-phosphate + CoA  (cytosol)
   Genes: Gnpat

17. HMR_0604, EC 2.7.1.107
   1,2-diacylglycerol-LD-TAG pool + ATP -> ADP + H+ + phosphatidate-LD-TAG pool  (cytosol)
   Genes: Dgkk or Dgkq or ENSHGLG00000007333 or Dgkb or Dgki or Dgke or Dgka or Dgkg or Dgkz or Dgkh

18. HMR_0605, EC 2.3.1.20, 2.3.1.22
   1,2-diacylglycerol-LD-TAG pool + acyl-CoA pool -> CoA + TAG-LD pool  (cytosol)
   Genes: Dgat2 or Mogat2 or Dgat1 or Mogat3
   Evidence: PMID 9789033

19. HMR_0665, EC 3.1.1.3
   H2O + TAG-LD pool -> 1,2-diacylglycerol-LD-TAG pool + H+ + fatty acid pool  (cytosol)
   Genes: Pnpla4 or Lipe or Lipf or Dagla or Daglb or Pnpla2 or Lipg or LOC101706048 or LOC101706394 or ENSHGLG00000014091 or ENSHGLG00000015278 or ENSHGLG00000017247
   Evidence: PMID 11812220, 15224187

20. HMR_0667, EC 3.1.1.3
   1,2-diacylglycerol-LD-TAG pool + H2O -> 1-acylglycerol-LD-TG1 pool + H+ + fatty acid pool  (cytosol)
   Genes: Pnpla4 or Lipe or Lipf or Dagla or Daglb or Pnpla2 or Lipg or LOC101706048 or LOC101706394 or ENSHGLG00000014091 or ENSHGLG00000015278 or ENSHGLG00000017247
   Evidence: PMID 11812220, 15224187

21. HMR_0679, EC 3.1.1.23
   1-acylglycerol-LD-TG1 pool + H2O -> glycerol + H+ + fatty acid pool  (cytosol)
   Genes: Abhd12 or Mgll or ENSHGLG00000002690
   Evidence: PMID 15272052, 8526865, 889853, 9341166